Organism: Pusillimonas T7-7, genome GCF_000209655.1 (Betaproteobacteria); 3 of 24 orthologous groups of one pathway present.

- CysG, Uroporphyrinogen-III C-methyltransferase (COG0007; EC 2.1.1.107): PT7_RS00850 (WP_013741261.1, 465 aa), PT7_RS14490 (WP_013744034.1, 271 aa)
  uroporphyrinogen III + 2 S-adenosyl-L-methionine = precorrin-2 + 2 S-adenosyl-L-homocysteine + H(+)
- CobN, Cobalamin biosynthesis protein CobN, Mg-chelatase (COG1429; EC 6.6.1.2): PT7_RS09170 (WP_013742960.1, 1328 aa)
  hydrogenobyrinate a,c-diamide + Co(2+) + ATP + H2O = cob(II)yrinate a,c diamide + ADP + phosphate + 5 H(+)
- PduO, Cob(II)alamin adenosyltransferase (COG2096; EC 2.5.1.17): PT7_RS12910 (WP_013743715.1, 183 aa)
  (1) 2 cob(II)alamin + reduced [electron-transfer flavoprotein] + 2 ATP = 2 adenosylcob(III)alamin + 2 triphosphate + oxidized [electron-transfer flavoprotein] + 3 H(+). (2) 2 cob(II)yrinate a,c diamide + reduced [electron-transfer flavoprotein] + 2 ATP = 2 adenosylcob(III)yrinate a,c-diamide + 2 triphosphate + oxidized [electron-transfer flavoprotein] + 3 H(+)
Not found in this genome: CobF (COG2243), CobJ (COG1010), CobM (COG2875), CobK (COG2099), CobL (COG2241), CobL (COG2242), CobH (COG2082), CobB (COG1797), CobT2 (COG4547), BtuR (COG2109), CobQ (COG1492), CbiB (COG1270), CobY (COG2266), CobU (COG2087), CobS (COG0368), CbiK (COG4822), SirB (COG2138), CbiG (COG2073), CbiD (COG1903), CobT (COG2038), CbiZ (COG1865)

Pathway or system: Cobalamine/B12 biosynthesis.
